A KEGG organism pathway
Organism: Lentisphaerota bacterium zth2 (Prokaryotes > Bacteria > Lentisphaerota > unclassified Lentisphaerota)
The steps and any description are KEGG's general ones. This genome's genes are matched to them by orthology.
Only part of this genome's gene assignments is listed here.

## Reactions
* myo-Inositol <=> 2,4,6/3,5-Pentahydroxycyclohexanone. myo-Inositol + NAD+ <=> 2,4,6/3,5-Pentahydroxycyclohexanone + NADH + H+ (R01183, EC 1.1.1.18). Catalysed by myo-inositol 2-dehydrogenase / D-chiro-inositol 1-dehydrogenase: iolG (JYG24_02915), iolG (JYG24_02940).
* 2,4,6/3,5-Pentahydroxycyclohexanone <=> 3D-3,5/4-Trihydroxycyclohexane-1,2-dione. 2,4,6/3,5-Pentahydroxycyclohexanone <=> 3D-3,5/4-Trihydroxycyclohexane-1,2-dione + H2O (R02782, EC 4.2.1.44). Catalysed by inosose dehydratase: iolE (JYG24_02935).
* Glycerone phosphate => D-Glyceraldehyde 3-phosphate. D-Glyceraldehyde 3-phosphate <=> Glycerone phosphate (R01015, EC 5.3.1.1). Catalysed by triosephosphate isomerase (TIM): JYG24_06395.
* 1D-chiro-Inositol <=> 1-Keto-D-chiro-inositol. 1D-chiro-Inositol + NAD+ <=> 1-Keto-D-chiro-inositol + NADH + H+ (R09951, EC 1.1.1.369). Catalysed by myo-inositol 2-dehydrogenase / D-chiro-inositol 1-dehydrogenase: iolG.

Name of this pathway: Inositol phosphate metabolism - Lentisphaerota bacterium zth2
KEGG pathway lbv00562
Class: Metabolism > Carbohydrate metabolism
